Organism: Spiroplasma alleghenense. Proteins placed by automatic annotation (unreviewed entries).

Other members. Genes: dxs (SALLE_v1c04970, A0A345Z3J2)

Pathway: 1-deoxy-D-xylulose 5-phosphate biosynthesis (metabolic intermediate biosynthesis) in Spiroplasma alleghenense.
